Tetrahydrofolylpolyglutamate biosynthesis in Linderina pennispora

Class: Cofactor biosynthesis. Proteins placed by automatic annotation (unreviewed entries).

Member: tetrahydrofolate synthase (EC 6.3.2.17). Genes: DL89DRAFT_224619 (A0A1Y1W5Q0)
  (6S)-5,6,7,8-tetrahydrofolyl-(gamma-L-Glu)(n) + L-glutamate + ATP = (6S)-5,6,7,8-tetrahydrofolyl-(gamma-L-Glu)(n+1) + ADP + phosphate + H(+) [RHEA:10580]
Other members. Genes: DL89DRAFT_297166 (A0A1Y1VTH4), DL89DRAFT_221254 (A0A1Y1WF55)
